Folate Metabolism in Coprothermobacter platensis DSM 11748
Subsystem of EMBL GEMs Coprothermobacter platensis DSM 11748, a genome-scale metabolic model of Coprothermobacter platensis DSM 11748. It holds 15 reactions and 9 genes.
The model file names no subsystems; reactions are grouped by the subsystem or pathway that their identifiers have in BiGG, VMH, KEGG or MetaCyc, so a group may be only a fragment of its pathway.

reaction | equation | compartment | EC | gene rule | PMID
DHFOR2: Dihydrofolate reductase | 7,8-Dihydrofolate + NADP+ <-> NADPH + Folate | cytosol | - | - | -
FTCD: Formimidoyltransferase cyclodeaminase reversible | 2 H+ + 5forthf c -> 5,10-Methenyltetrahydrofolate + Ammonium | cytosol | 4.3.1.4 | - | -
MTHFC: Methenyltetrahydrofolate cyclohydrolase | H2O + 5,10-Methenyltetrahydrofolate <-> 10-Formyltetrahydrofolate + H+ | cytosol | 3.5.4.9 | WP_018962819.1 or WP_018963311.1 or WP_018963335.1 | -
MTHFD: Methylenetetrahydrofolate dehydrogenase (NADP) | 5,10-Methylenetetrahydrofolate + NADP+ <-> 5,10-Methenyltetrahydrofolate + NADPH | cytosol | 1.5.1.5 | WP_018963335.1 | -
THFAT: Tetrahydrofolate aminomethyltransferase | H2O + 5,10-Methenyltetrahydrofolate -> 5-Formyltetrahydrofolate + H+ | cytosol | 2.1.2.10 | - | -
FOMETRi: Aminomethyltransferase | 5-Formyltetrahydrofolate + H+ -> H2O + 5,10-Methenyltetrahydrofolate | cytosol | 2.1.2.10 | WP_018963338.1 | -
GLUFT: 5-Formyltetrahydrofolate | 5-Formyltetrahydrofolate + L-Glutamate + H+ -> 5,6,7,8-Tetrahydrofolate + N-Formyl-L-glutamate | cytosol | 2.1.2.5 | WP_026291316.1 | -
FTHFLi: Formate-tetrahydrofolate ligase | ATP + Formate + 5,6,7,8-Tetrahydrofolate -> 10-Formyltetrahydrofolate + ADP + Phosphate | cytosol | 6.3.4.3 | WP_018963311.1 | -
GLUFORT: Formimidoyltransferase cyclodeaminase | L-Glutamate + 5forthf c <-> H+ + 5,6,7,8-Tetrahydrofolate + N-Formimidoyl-L-glutamate | cytosol | 4.3.1.4 | WP_026291316.1 | -
GCALDD: Glycolaldehyde dehydrogenase | Glycolaldehyde + H2O + NAD+ -> Glycolate + 2 H+ + NADH | cytosol | 1.2.1.21 | - | -
HPPK: 2-amino-4-hydroxy-6-hydroxymethyldihydropteridine diphosphokinase | ATP + 2 Amino 4 hydroxy 6 hydroxymethyl 7 8 dihydropteridine -> AMP + H+ + 2 Amino 4 hydroxy 6 hydroxymethyl 7 8 dihydropteridine diphosphate | cytosol | - | WP_051073665.1 | -
FOLD3: Dihydropteroate synthase | 4-Aminobenzoate + 2 Amino 4 hydroxy 6 hydroxymethyl 7 8 dihydropteridine diphosphate -> Dihydropteroate + Diphosphate | cytosol | 2.5.1.15 | WP_018963491.1 | -
MTHFD2i: Methylenetetrahydrofolate dehydrogenase  NAD | 5,10-Methylenetetrahydrofolate + NAD+ -> 5,10-Methenyltetrahydrofolate + NADH | cytosol | 1.5.1.15 | WP_018962604.1 | -
MTHFR2: 5,10-methylenetetrahydrofolate reductase (NADH) | 2 H+ + 5,10-Methylenetetrahydrofolate + NADH -> 5-Methyltetrahydrofolate + NAD+ | cytosol | 1.5.1.20 | WP_018963790.1 | -
MTHFR3: 5 10 methylenetetrahydrofolatereductase  NADPH | 2 H+ + 5,10-Methylenetetrahydrofolate + NADPH -> 5-Methyltetrahydrofolate + NADP+ | cytosol | 1.5.1.20 | WP_018963790.1 | -